EMBL GEMs Paeniglutamicibacter gangotriensis Lz1y: Vitamins and Cofactor Biosynthesis
Organism: Paeniglutamicibacter gangotriensis Lz1y
3 reactions and 3 genes.
The model file names no subsystems; reactions are grouped by the subsystem or pathway that their identifiers have in BiGG, VMH, KEGG or MetaCyc, so a group may be only a fragment of its pathway.

reaction | equation | compartment | EC | gene rule | PMID
Acyl Carrier Protein Synthase | CoA + H2O -> 2 H+ + Pantetheine 4'-phosphate + Adenosine 3',5'-bisphosphate | cytosol | 3.6.1.- | WP_007270829.1 | -
2C-methyl-D-erythritol 2,4 cyclodiphosphate dehydratase | 2-C-methyl-D-erythritol 2,4-cyclodiphosphate + H+ + Ferredoxin (reduced form 4:2) -> 1-hydroxy-2-methyl-2-(E)-butenyl 4-diphosphate + H2O + Ferredoxin (oxidized form 4:2) | cytosol | - | WP_043473767.1 | -
Phosphopantothenate-cysteine ligase | D-4'-Phosphopantothenate + CTP + L-Cysteine -> N-((R)-4-Phosphopantothenoyl)-L-cysteine + CDP + H+ + Phosphate | cytosol | 6.3.2.5 | WP_007272157.1 | -